Target: Aasdhppt
Organism: Rattus norvegicus (translated from human by orthology)
Identifier: B2RYJ4
Protein name: L-aminoadipate-semialdehyde dehydrogenase-phosphopantetheinyl transferase

Regulation collected from pathway and interaction resources:
A6J4J4 acts on Aasdhppt [SPIKE; PMID 17525332]
Atr acts on Aasdhppt [SPIKE; PMID 18077418]
Binding partners, no direction known: Mdfi [HPRD, SPIKE; PMID 16189514, 16713569]; Traf2 [HPRD, HuRI, IntAct, SPIKE; PMID 16189514, 25416956, 32296183, 16713569]; Usp22 [HINT, HuRI, IntAct; PMID 19615732, 33961781, 25416956, 32296183]